# Pentose and glucuronate interconversions - Hymenobacter cellulosilyticus
KEGG pathway hcu00040
Organism: Hymenobacter cellulosilyticus (Prokaryotes > Bacteria > Bacteroidota > Hymenobacter)
Derived from the reference map by orthology, which does not show that the pathway is active here.
Class: Metabolism > Carbohydrate metabolism

## Reactions
* UDP-glucose <=> UDP-glucuronate. UDP-glucose + H2O + 2 NAD+ <=> UDP-glucuronate + 2 NADH + 2 H+ (R00286, EC 1.1.1.22). Catalysed by UDPglucose 6-dehydrogenase: MUN79_11330.
* D-Xylulose <=> D-Xylulose 5-phosphate. ATP + D-Xylulose <=> ADP + D-Xylulose 5-phosphate (R01639, EC 2.7.1.17). Catalysed by xylulokinase: MUN79_09805.
* Pectin => Pectate. Pectin + n H2O <=> n Methanol + Pectate (R02362, EC 3.1.1.11). Catalysed by pectinesterase: MUN79_10015, MUN79_10020.
* D-Glucose 1-phosphate => UDP-glucose. UTP + D-Glucose 1-phosphate <=> Diphosphate + UDP-glucose (R00289, EC 2.7.7.9). Catalysed by UTP--glucose-1-phosphate uridylyltransferase: MUN79_09875.
* D-Mannonate <=> 2-Dehydro-3-deoxy-D-gluconate. D-Mannonate <=> 2-Dehydro-3-deoxy-D-gluconate + H2O (R05606, EC 4.2.1.8). Catalysed by mannonate dehydratase: uxuA (MUN79_09700), uxuA (MUN79_09770).
* D-Tagaturonate => D-Altronate. D-Altronate + NAD+ <=> D-Tagaturonate + NADH + H+ (R02555, EC 1.1.1.58). Catalysed by tagaturonate reductase: MUN79_09990.
* D-Xylose <=> D-Xylulose (R01432, EC 5.3.1.5). Catalysed by xylose isomerase: xylA (MUN79_09810).
* Pectate => 4-(4-Deoxy-alpha-D-gluc-4-enuronosyl)-D-galacturonate. Pectate <=> 4-(4-Deoxy-alpha-D-gluc-4-enuronosyl)-D-galacturonate + Pectate (R02361, EC 4.2.2.2). Catalysed by pectate lyase: MUN79_09180, MUN79_19930, MUN79_21995.
* 5-Dehydro-4-deoxy-D-glucuronate <=> (4S)-4,6-Dihydroxy-2,5-dioxohexanoate (R04383, EC 5.3.1.17). Catalysed by 4-deoxy-L-threo-5-hexosulose-uronate ketol-isomerase: kduI (MUN79_21950).
* 4-Deoxy-L-threo-hex-4-enopyranuronate <=> 5-Dehydro-4-deoxy-D-glucuronate (R13196, EC 4.2.99.25). Catalysed by unsaturated pyranuronate lyase: MUN79_21945.
* 2-Dehydro-3-deoxy-D-gluconate <=> (4S)-4,6-Dihydroxy-2,5-dioxohexanoate. 2-Dehydro-3-deoxy-D-gluconate + NAD+ <=> (4S)-4,6-Dihydroxy-2,5-dioxohexanoate + NADH + H+ (R01542, EC 1.1.1.127). Catalysed by 2-dehydro-3-deoxy-D-gluconate 5-dehydrogenase: kduD (MUN79_21955).
* D-Ribulose <=> D-Ribulose 5-phosphate. ATP + D-Ribulose <=> ADP + D-Ribulose 5-phosphate (R01526, EC 2.7.1.16). Catalysed by L-ribulokinase: MUN79_15905.
* L-Arabinose <=> L-Ribulose (R01761, EC 5.3.1.4). Catalysed by L-arabinose isomerase: araA (MUN79_15915).
* L-Ribulose <=> L-Ribulose 5-phosphate. ATP + L-Ribulose <=> ADP + L-Ribulose 5-phosphate (R02439, EC 2.7.1.16). Catalysed by L-ribulokinase: MUN79_15905.
* L-Ribulose 5-phosphate <=> D-Xylulose 5-phosphate (R05850, EC 5.1.3.4). Catalysed by L-ribulose-5-phosphate 4-epimerase: MUN79_15910.
